# Porphyrin metabolism - Komagataeibacter medellinensis
KEGG pathway gxy00860
Organism: Komagataeibacter medellinensis (Prokaryotes > Bacteria > Alphaproteobacteria > Komagataeibacter)
The steps and any description are KEGG's general ones. This genome's genes are matched to them by orthology.
Class: Metabolism > Metabolism of cofactors and vitamins

[Cobalamin biosynthesis, cobyrinate a,c-diamide => cobalamin (module M00122, complete in this genome)]
1. Cob(II)yrinate a,c diamide => Adenosyl cobyrinate a,c diamide. 2 ATP + 2 Cob(II)yrinate a,c diamide + [Reduced NADPH---hemoprotein reductase] <=> 2 Triphosphate + 2 Adenosyl cobyrinate a,c diamide + [Oxidized NADPH---hemoprotein reductase] (R12184, EC 2.5.1.17). Catalysed by cob(I)alamin adenosyltransferase: GLX_09420; cob(I)alamin adenosyltransferase: GLX_11360.
2. Adenosyl cobyrinate a,c diamide => Adenosyl cobyrinate hexaamide. Adenosyl cobyrinate a,c diamide + 4 L-Glutamine + 4 ATP + 4 H2O <=> Adenosyl cobyrinate hexaamide + 4 L-Glutamate + 4 Orthophosphate + 4 ADP (R05225, EC 6.3.5.10). Catalysed by adenosylcobyric acid synthase: GLX_11350, GLX_12120, GLX_29590.
3. Adenosyl cobyrinate hexaamide => Adenosyl cobinamide. ATP + Adenosyl cobyrinate hexaamide + (R)-1-Aminopropan-2-ol <=> ADP + Orthophosphate + Adenosyl cobinamide (R07302, EC 6.3.1.10). Catalysed by adenosylcobinamide-phosphate synthase: cbiB (GLX_11340).
4. Adenosyl cobinamide => Adenosyl cobinamide phosphate. Adenosyl cobinamide + ATP <=> Adenosyl cobinamide phosphate + ADP (R05221, EC 2.7.1.156). Catalysed by adenosylcobinamide kinase / adenosylcobinamide-phosphate guanylyltransferase: GLX_11370. Alternatively: Adenosyl cobinamide + GTP <=> Adenosyl cobinamide phosphate + GDP (R06558, EC 2.7.1.156). Catalysed by adenosylcobinamide kinase / adenosylcobinamide-phosphate guanylyltransferase: GLX_11370.
Alternative to steps 3-4: Adenosyl cobyrinate hexaamide => Adenosyl cobinamide phosphate. Adenosyl cobyrinate hexaamide + D-1-Aminopropan-2-ol O-phosphate + ATP <=> Adenosyl cobinamide phosphate + ADP + Orthophosphate (R06529, EC 6.3.1.10). Catalysed by adenosylcobinamide-phosphate synthase: cbiB.
5. Adenosyl cobinamide phosphate => Adenosine-GDP-cobinamide. Adenosyl cobinamide phosphate + GTP <=> Adenosine-GDP-cobinamide + Diphosphate (R05222, EC 2.7.7.62). Catalysed by adenosylcobinamide kinase / adenosylcobinamide-phosphate guanylyltransferase: GLX_11370.
6. New starting compound: Dimethylbenzimidazole => N1-(5-Phospho-alpha-D-ribosyl)-5,6-dimethylbenzimidazole. Nicotinate D-ribonucleotide + Dimethylbenzimidazole <=> Nicotinate + N1-(5-Phospho-alpha-D-ribosyl)-5,6-dimethylbenzimidazole + H+ (R04148, EC 2.4.2.21). Catalysed by nicotinate-nucleotide--dimethylbenzimidazole phosphoribosyltransferase: GLX_11380.
7. N1-(5-Phospho-alpha-D-ribosyl)-5,6-dimethylbenzimidazole => alpha-Ribazole. N1-(5-Phospho-alpha-D-ribosyl)-5,6-dimethylbenzimidazole + H2O <=> alpha-Ribazole + Orthophosphate (R04594, EC 3.1.3.73). Catalysed by alpha-ribazole phosphatase: GLX_11400, GLX_18990.
8. Adenosine-GDP-cobinamide + alpha-Ribazole => Cobamide coenzyme. Cobamide coenzyme + GMP <=> Adenosine-GDP-cobinamide + alpha-Ribazole (R05223, EC 2.7.8.26). Catalysed by adenosylcobinamide-GDP ribazoletransferase: GLX_11390.

[Cobalamin biosynthesis, anaerobic, uroporphyrinogen III => sirohydrochlorin => cobyrinate a,c-diamide (module M00924, partly present)]
1. Uroporphyrinogen III => Precorrin 2. 2 S-Adenosyl-L-methionine + Uroporphyrinogen III <=> 2 S-Adenosyl-L-homocysteine + Precorrin 2 (R03194, EC 2.1.1.107). Catalysed by uroporphyrin-III C-methyltransferase / precorrin-2 dehydrogenase / sirohydrochlorin ferrochelatase: GLX_14750.
2. Precorrin 2 => Sirohydrochlorin. Precorrin 2 + NAD+ <=> Sirohydrochlorin + NADH + H+ (R03947, EC 1.3.1.76). Catalysed by uroporphyrin-III C-methyltransferase / precorrin-2 dehydrogenase / sirohydrochlorin ferrochelatase: GLX_14750.
3. Sirohydrochlorin => Cobalt-sirohydrochlorin. Reaction R05807. No gene is listed for this step.
4. Cobalt-sirohydrochlorin => Cobalt-factor III. Cobalt-sirohydrochlorin + S-Adenosyl-L-methionine <=> Cobalt-factor III + S-Adenosyl-L-homocysteine (R05808, EC 2.1.1.151). Catalysed by precorrin-2/cobalt-factor-2 C20-methyltransferase: GLX_19970.
5. Cobalt-factor III => Cobalt-precorrin 4. S-Adenosyl-L-methionine + Cobalt-factor III + Reduced acceptor <=> S-Adenosyl-L-homocysteine + Cobalt-precorrin 4 + Acceptor (R11580, EC 2.1.1.272). Catalysed by precorrin-3B C17-methyltransferase / cobalt-factor III methyltransferase: GLX_19960.
6. Cobalt-precorrin 4 => Cobalt-precorrin 5A. Cobalt-precorrin 4 + S-Adenosyl-L-methionine <=> Cobalt-precorrin 5A + S-Adenosyl-L-homocysteine (R05810, EC 2.1.1.271). Catalysed by precorrin-4/cobalt-precorrin-4 C11-methyltransferase: GLX_19920.
7. Cobalt-precorrin 5A => Cobalt-precorrin 5B. Cobalt-precorrin 5A + H2O <=> Cobalt-precorrin 5B + Acetaldehyde (R07772, EC 3.7.1.12). Catalysed by cobalt-precorrin 5A hydrolase: GLX_19930.
8. Cobalt-precorrin 5B => Cobalt-precorrin 6. Cobalt-precorrin 5B + S-Adenosyl-L-methionine <=> Cobalt-precorrin 6 + S-Adenosyl-L-homocysteine (R07773, EC 2.1.1.195). Catalysed by cobalt-precorrin-5B (C1)-methyltransferase: GLX_19910.
9. Cobalt-precorrin 6 => Cobalt-dihydro-precorrin 6. Cobalt-precorrin 6 + NADH + H+ <=> Cobalt-dihydro-precorrin 6 + NAD+ (R05812, EC 1.3.1.106). Catalysed by precorrin-6A/cobalt-precorrin-6A reductase: GLX_19950.
10. Cobalt-dihydro-precorrin 6 => Cobalt-precorrin 7. Cobalt-dihydro-precorrin 6 + S-Adenosyl-L-methionine <=> Cobalt-precorrin 7 + S-Adenosyl-L-homocysteine + CO2 (R07774, EC 2.1.1.196). Catalysed by precorrin-6B C5,15-methyltransferase / cobalt-precorrin-6B C5,C15-methyltransferase: GLX_19940.
11. Cobalt-precorrin 7 => Cobalt-precorrin 8. Cobalt-precorrin 7 + S-Adenosyl-L-methionine <=> Cobalt-precorrin 8 + S-Adenosyl-L-homocysteine (R07775, EC 2.1.1.289). Catalysed by precorrin-6B C5,15-methyltransferase / cobalt-precorrin-6B C5,C15-methyltransferase: GLX_19940.
12. Cobalt-precorrin 8 <=> Cobyrinate (R05814, EC 5.4.99.60). Catalysed by precorrin-8X/cobalt-precorrin-8 methylmutase: GLX_19980.
13. Cobyrinate => Cob(II)yrinate a,c diamide. Cobyrinate + 2 L-Glutamine + 2 ATP + 2 H2O <=> Cob(II)yrinate a,c diamide + 2 L-Glutamate + 2 ADP + 2 Orthophosphate (R05815, EC 6.3.5.11). Catalysed by cobyrinic acid a,c-diamide synthase: GLX_19900.

[Cobalamin biosynthesis, aerobic, uroporphyrinogen III => precorrin 2 => cobyrinate a,c-diamide (module M00925, partly present)]
1. Uroporphyrinogen III => Precorrin 2. Reaction R03194 (GLX_14750), as in step 1 of module M00924.
2. Precorrin 2 => Precorrin 3A. S-Adenosyl-L-methionine + Precorrin 2 <=> S-Adenosyl-L-homocysteine + Precorrin 3A + H+ (R03948, EC 2.1.1.130). Catalysed by precorrin-2/cobalt-factor-2 C20-methyltransferase: GLX_19970.
3. Precorrin 3A => Precorrin 3B. Precorrin 3A + Oxygen + NADH + H+ <=> Precorrin 3B + NAD+ + H2O (R05217, EC 1.14.13.83). Catalysed by precorrin-3B synthase: GLX_19990.
4. Precorrin 3B => Precorrin 4. S-Adenosyl-L-methionine + Precorrin 3B <=> S-Adenosyl-L-homocysteine + Precorrin 4 (R05180, EC 2.1.1.131). Catalysed by precorrin-3B C17-methyltransferase / cobalt-factor III methyltransferase: GLX_19960.
5. Precorrin 4 => Precorrin 5. S-Adenosyl-L-methionine + Precorrin 4 <=> S-Adenosyl-L-homocysteine + Precorrin 5 (R05181, EC 2.1.1.133). Catalysed by precorrin-4/cobalt-precorrin-4 C11-methyltransferase: GLX_19920.
6. Precorrin 5 => Precorrin 6X. Reaction R05219. No gene is listed for this step.
7. Precorrin 6X => Precorrin 6Y. Precorrin 6Y + NADP+ <=> Precorrin 6X + NADPH + H+ (R05150, EC 1.3.1.54). Catalysed by precorrin-6A/cobalt-precorrin-6A reductase: GLX_19950.
8. Precorrin 6Y => Precorrin 8X. 2 S-Adenosyl-L-methionine + Precorrin 6Y <=> 2 S-Adenosyl-L-homocysteine + Precorrin 8X + CO2 (R05149, EC 2.1.1.132). Catalysed by precorrin-6B C5,15-methyltransferase / cobalt-precorrin-6B C5,C15-methyltransferase: GLX_19940.
9. Precorrin 8X <=> Hydrogenobyrinate (R05177, EC 5.4.99.61). Catalysed by precorrin-8X/cobalt-precorrin-8 methylmutase: GLX_19980.
10. Hydrogenobyrinate => Hydrogenobyrinate a,c diamide. Hydrogenobyrinate + 2 L-Glutamine + 2 ATP + 2 H2O <=> Hydrogenobyrinate a,c diamide + 2 Orthophosphate + 2 L-Glutamate + 2 ADP (R05224, EC 6.3.5.9). Catalysed by cobyrinic acid a,c-diamide synthase: GLX_19900.
11. Hydrogenobyrinate a,c diamide => Cob(II)yrinate a,c diamide. Hydrogenobyrinate a,c diamide + Cobalt ion + ATP + H2O <=> Cob(II)yrinate a,c diamide + Orthophosphate + ADP + H+ (R05227, EC 6.6.1.2). Catalysed by cobaltochelatase CobN: GLX_20000; cobaltochelatase CobS: GLX_05580; cobaltochelatase CobT: GLX_05570.

[Heme biosynthesis, plants and bacteria, glutamate => heme (module M00121, partly present)]
1. L-Glutamate => L-Glutamyl-tRNA(Glu). tRNA(Glu) + L-Glutamate + ATP <=> L-Glutamyl-tRNA(Glu) + Diphosphate + AMP (R05578, EC 6.1.1.17). Catalysed by glutamyl-tRNA synthetase: GLX_12450, GLX_25380.
2. L-Glutamyl-tRNA(Glu) => (S)-4-Amino-5-oxopentanoate. Reaction R04109. No gene is listed for this step.
3. (S)-4-Amino-5-oxopentanoate => 5-Aminolevulinate. Reaction R02272. No gene is listed for this step.
4. 5-Aminolevulinate => Porphobilinogen. 2 5-Aminolevulinate <=> Porphobilinogen + 2 H2O (R00036, EC 4.2.1.24). Catalysed by porphobilinogen synthase: GLX_06090.
5. Porphobilinogen => Hydroxymethylbilane. 4 Porphobilinogen + H2O <=> Hydroxymethylbilane + 4 Ammonia (R00084, EC 2.5.1.61). Catalysed by hydroxymethylbilane synthase: GLX_26360.
6. Hydroxymethylbilane => Uroporphyrinogen III. Hydroxymethylbilane <=> Uroporphyrinogen III + H2O (R03165, EC 4.2.1.75). Catalysed by uroporphyrinogen-III synthase: GLX_26370.
7. Uroporphyrinogen III => Coproporphyrinogen III. Uroporphyrinogen III <=> Coproporphyrinogen III + 4 CO2 (R03197, EC 4.1.1.37). Catalysed by uroporphyrinogen decarboxylase: GLX_17950.
8. Coproporphyrinogen III => Protoporphyrinogen IX. Coproporphyrinogen III + Oxygen <=> Protoporphyrinogen IX + 2 CO2 + 2 H2O (R03220, EC 1.3.3.3). Catalysed by coproporphyrinogen III oxidase: GLX_26450. Alternatively: Coproporphyrinogen III + 2 S-Adenosyl-L-methionine <=> Protoporphyrinogen IX + 2 CO2 + 2 L-Methionine + 2 5'-Deoxyadenosine (R06895, EC 1.3.98.3). Catalysed by oxygen-independent coproporphyrinogen III oxidase: GLX_18040.
9. Protoporphyrinogen IX => Protoporphyrin. Protoporphyrinogen IX + 3 Acceptor <=> Protoporphyrin + 3 Reduced acceptor (R12605, EC 1.3.99.-). Catalysed by protoporphyrinogen IX oxidase: GLX_17930.
10. Protoporphyrin => Heme. Protoporphyrin + Fe2+ <=> Heme + 2 H+ (R00310, EC 4.98.1.1). Catalysed by protoporphyrin/coproporphyrin ferrochelatase: GLX_19240.

[Further reactions]
Coproporphyrin III => Fe-coproporphyrin III. Fe-coproporphyrin III + 2 H+ <=> Coproporphyrin III + Fe2+ (R11329, EC 4.99.1.9). Catalysed by protoporphyrin/coproporphyrin ferrochelatase: GLX_19240.
Glycine => 5-Aminolevulinate. Succinyl-CoA + Glycine <=> 5-Aminolevulinate + CoA + CO2 (R00830, EC 2.3.1.37). Catalysed by 5-aminolevulinate synthase: GLX_24670.
Sirohydrochlorin => Siroheme. Siroheme + 2 H+ <=> Fe2+ + Sirohydrochlorin (R02864, EC 4.99.1.4). Catalysed by uroporphyrin-III C-methyltransferase / precorrin-2 dehydrogenase / sirohydrochlorin ferrochelatase: GLX_14750.
Cob(I)yrinate a,c diamide => Adenosyl cobyrinate a,c diamide. Cob(I)yrinate a,c diamide + ATP <=> Adenosyl cobyrinate a,c diamide + Triphosphate (R05220, EC 2.5.1.17). Catalysed by cob(I)alamin adenosyltransferase: GLX_09420; cob(I)alamin adenosyltransferase: GLX_11360.
Uroporphyrinogen I => Coproporphyrinogen I. Uroporphyrinogen I <=> Coproporphyrinogen I + 4 CO2 (R04972, EC 4.1.1.37). Catalysed by uroporphyrinogen decarboxylase: GLX_17950.
Fe2+ => Fe3+. Oxygen + 4 Fe2+ + 4 H+ <=> 4 Fe3+ + 2 H2O (R00078, EC 1.16.3.1). Catalysed by bacterioferritin: GLX_03000, GLX_24750.
Heme => Heme O. Heme + H2O + trans,trans-Farnesyl diphosphate <=> Heme O + Diphosphate (R07411, EC 2.5.1.141). Catalysed by heme o synthase: GLX_26210.
Heme O => Heme A. Heme O + H2O + 2 Acceptor <=> Heme A + 2 Reduced acceptor (R07412, EC 1.17.99.9). Catalysed by heme a synthase: GLX_10080.
Cob(I)alamin => Cobamide coenzyme. ATP + Cob(I)alamin <=> Triphosphate + Cobamide coenzyme (R01492, EC 2.5.1.17). Catalysed by cob(I)alamin adenosyltransferase: GLX_09420; cob(I)alamin adenosyltransferase: GLX_11360.
Cobinamide => Adenosyl cobinamide. ATP + Cobinamide <=> Triphosphate + Adenosyl cobinamide (R07268, EC 2.5.1.17). Catalysed by cob(I)alamin adenosyltransferase: GLX_09420; cob(I)alamin adenosyltransferase: GLX_11360.

[Modules complete in this genome]
Cobalamin biosynthesis, cobyrinate a,c-diamide => cobalamin (M00122)
